Organism: Sorghum bicolor
Source: MapMan bin assignment (PLAZA 5.0)

Genes assigned to this bin (1):
- LOC8081461 (protein SIEL)

MapMan bin: Protein translocation > plasmodesmata intercellular trafficking > regulatory protein (SIEL)
Identifier: 23.6.1
Parent bin: Protein translocation > plasmodesmata intercellular trafficking
